Molybdopterin biosynthesis in Sphingomonas taxi ATCC 55669

Genome GCF_000764535.1 (Alphaproteobacteria); 11 of 12 orthologous groups present.

- ModA, ABC-type molybdate transport system, periplasmic component (COG0725): MC45_RS04015 (WP_038659810.1, 249 aa)
- ModB, ABC-type molybdate transport system, permease component (COG4149): MC45_RS04010 (WP_038659807.1, 229 aa)
- ModC, ABC-type molybdate transport system, ATPase component (COG4148): MC45_RS04005 (WP_038659804.1, 200 aa)
- MoaA, GTP 3',8-cyclase MoaA (COG2896; EC 4.1.99.22): MC45_RS00505 (WP_038658260.1, 337 aa)
- MoaC, Molybdenum cofactor biosynthesis enzyme MoaC (COG0315; EC 4.6.1.17): MC45_RS04885 (WP_038660240.1, 155 aa)
- MoaE, Molybdopterin synthase catalytic subunit MoaE (COG0314; EC 2.8.1.12): MC45_RS12075 (WP_038663492.1, 151 aa)
- MoaD, Molybdopterin synthase sulfur carrier subunit MoaD (COG1977; EC 2.8.1.12): MC45_RS12080 (WP_038663495.1, 85 aa)
- MobA, Molybdopterin-guanine dinucleotide biosynthesis protein A (COG0746; EC 2.7.7.77): MC45_RS03850 (WP_156143889.1, 162 aa)
- ThiF, Molybdopterin biosynthesis adenylyltransferase (COG0476; EC 2.7.7.80): MC45_RS01760 (WP_038658765.1, 253 aa)
- MoeA, Molybdopterin Mo-transferase (COG0303; EC 2.10.1.1): MC45_RS04890 (WP_038660242.1, 393 aa)
- MoaB, Molybdopterin adenylyltransferase MoaB/MogA (COG0521; EC 2.7.7.75): MC45_RS04225 (WP_038659916.1, 175 aa)
Not found in this genome: MobB (COG1763)
